One subsystem of EMBL GEMs Pseudoxanthomonas spadix BD a59, a genome-scale metabolic model of Pseudoxanthomonas spadix BD a59: 17 reactions and 18 genes.
The model file names no subsystems; reactions are grouped by the subsystem or pathway that their identifiers have in BiGG, VMH, KEGG or MetaCyc, so a group may be only a fragment of its pathway.

1. 3-deoxy-D-arabino-heptulosonate 7-phosphate synthetase, EC 2.5.1.54
   D-Erythrose 4-phosphate + H2O + Phosphoenolpyruvate → 2-Dehydro-3-deoxy-D-arabino-heptonate 7-phosphate + Phosphate  (cytosol)
   Genes: WP_014161638.1 or WP_083833552.1

2. 3-dehydroquinate synthase, EC 4.2.3.4
   2-Dehydro-3-deoxy-D-arabino-heptonate 7-phosphate → 3-Dehydroquinate + Phosphate  (cytosol)
   Genes: WP_043290629.1

3. 3-dehydroquinate dehydratase, irreversible, EC 4.2.1.10
   3-Dehydroquinate → 3-Dehydroshikimate + H2O  (cytosol)
   Genes: WP_014159144.1

4. Shikimate dehydrogenase, EC 1.1.1.282
   3-Dehydroshikimate + H+ + NADPH ⇌ NADP+ + Shikimate  (cytosol)
   Genes: WP_014159193.1

5. Shikimate kinase, EC 2.7.1.71
   ATP + Shikimate → ADP + H+ + Shikimate 5-phosphate  (cytosol)
   Genes: WP_043290628.1

6. 3-phosphoshikimate 1-carboxyvinyltransferase, EC 2.5.1.19
   Phosphoenolpyruvate + Shikimate 5-phosphate ⇌ 5-O-(1-Carboxyvinyl)-3-phosphoshikimate + Phosphate  (cytosol)
   Genes: WP_043291104.1

7. Chorismate synthase, EC 4.2.3.5
   5-O-(1-Carboxyvinyl)-3-phosphoshikimate → Chorismate + Phosphate  (cytosol)
   Genes: WP_014160229.1

8. Anthranilate synthase, EC 4.1.3.27
   Chorismate + L-Glutamine → Anthranilate + L-Glutamate + H+ + Pyruvate  (cytosol)
   Genes: WP_014161920.1 and WP_014161922.1

9. Anthranilate phosphoribosyltransferase, EC 2.4.2.18
   Anthranilate + 5-Phospho-alpha-D-ribose 1-diphosphate → Diphosphate + N-(5-Phospho-D-ribosyl)anthranilate  (cytosol)
   Genes: WP_014161919.1

10. Phosphoribosylanthranilate isomerase (irreversible), EC 5.3.1.24
   N-(5-Phospho-D-ribosyl)anthranilate → 1-(2-Carboxyphenylamino)-1-deoxy-D-ribulose 5-phosphate  (cytosol)

11. Indole-3-glycerol-phosphate synthase, EC 4.1.1.48
   1-(2-Carboxyphenylamino)-1-deoxy-D-ribulose 5-phosphate + H+ → C'-(3-Indolyl)-glycerol 3-phosphate + CO2 + H2O  (cytosol)
   Genes: WP_014159298.1

12. Tryptophan synthase (indoleglycerol phosphate), EC 4.2.1.20
   C'-(3-Indolyl)-glycerol 3-phosphate + L-Serine → Glyceraldehyde 3-phosphate + H2O + L-Tryptophan  (cytosol)

13. Phenylalanine transaminase, EC 2.6.1.9
   2-Oxoglutarate + L-Phenylalanine ⇌ L-Glutamate + Phenylpyruvate  (cytosol)
   Genes: WP_014159155.1 or WP_014159519.1 or WP_014160262.1 or WP_014160673.1

14. Tyrosine transaminase, EC 2.6.1.1, 2.6.1.5, 2.6.1.57
   2-Oxoglutarate + L-Tyrosine ⇌ 3-(4-Hydroxyphenyl)pyruvate + L-Glutamate  (cytosol)
   Genes: WP_014159155.1 or WP_014159519.1 or WP_014160262.1 or WP_014160673.1

15. Chorismate mutase, EC 5.4.99.5
   Chorismate → Prephenate  (cytosol)
   Genes: WP_014160619.1

16. Prephenate dehydrogenase, EC 1.3.1.12
   NAD+ + Prephenate → 3-(4-Hydroxyphenyl)pyruvate + CO2 + NADH  (cytosol)
   Genes: WP_014160568.1 or WP_043291104.1

17. Prephenate dehydratase, EC 4.2.1.91
   H+ + Prephenate → CO2 + H2O + Phenylpyruvate  (cytosol)
   Genes: WP_014160619.1

Subsystem: Tyrosine, Tryptophan, and Phenylalanine Metabolism